(R,R)-butane-2,3-diol biosynthesis in Penicillium arizonense

Class: Polyol metabolism. Proteins placed by automatic annotation (unreviewed entries).

Sub-pathway: (R,R)-butane-2,3-diol from pyruvate
Step 2 of 3: acetolactate decarboxylase (EC 4.1.1.5). Genes: PENARI_c016G05264 (A0A1F5LC24)
  (2S)-2-acetolactate + H(+) = (R)-acetoin + CO2 [RHEA:21580]
